A KEGG organism pathway
Organism: Enterobacter chuandaensis (Prokaryotes > Bacteria > Enterobacteria > Enterobacter)
Projected from a reference pathway through KEGG orthologs, so not all of it need apply to this organism.
Only part of this genome's gene assignments is listed here.

## Reaction sequence 1
Step 1: D-Fructose 6-phosphate => D-Glucosamine 6-phosphate. L-Glutamine + D-Fructose 6-phosphate <=> L-Glutamate + D-Glucosamine 6-phosphate (R00768, EC 2.6.1.16). Catalysed by glutamine---fructose-6-phosphate transaminase (isomerizing): glmS (RQP59_23650).
Step 2: D-Glucosamine 6-phosphate <=> alpha-D-Glucosamine 1-phosphate. alpha-D-Glucosamine 1-phosphate <=> D-Glucosamine 6-phosphate (R02060, EC 5.4.2.10). Catalysed by phosphoglucosamine mutase: glmM (RQP59_20805).
Step 3: alpha-D-Glucosamine 1-phosphate => N-Acetyl-alpha-D-glucosamine 1-phosphate. Acetyl-CoA + alpha-D-Glucosamine 1-phosphate <=> CoA + N-Acetyl-alpha-D-glucosamine 1-phosphate (R05332, EC 2.3.1.157). Catalysed by bifunctional UDP-N-acetylglucosamine pyrophosphorylase / glucosamine-1-phosphate N-acetyltransferase: glmU (RQP59_23645).
Step 4: N-Acetyl-alpha-D-glucosamine 1-phosphate => UDP-N-acetyl-alpha-D-glucosamine. UTP + N-Acetyl-alpha-D-glucosamine 1-phosphate <=> Diphosphate + UDP-N-acetyl-alpha-D-glucosamine (R00416, EC 2.7.7.23). Catalysed by bifunctional UDP-N-acetylglucosamine pyrophosphorylase / glucosamine-1-phosphate N-acetyltransferase: glmU.
Step 5: UDP-N-acetyl-alpha-D-glucosamine => UDP-N-acetyl-3-(1-carboxyvinyl)-D-glucosamine. Phosphoenolpyruvate + UDP-N-acetyl-alpha-D-glucosamine <=> UDP-N-acetyl-3-(1-carboxyvinyl)-D-glucosamine + Orthophosphate (R00660, EC 2.5.1.7). Catalysed by UDP-N-acetylglucosamine 1-carboxyvinyltransferase: murA (RQP59_20880).
Step 6: UDP-N-acetyl-3-(1-carboxyvinyl)-D-glucosamine => UDP-N-acetylmuramate. UDP-N-acetylmuramate + NAD+ <=> UDP-N-acetyl-3-(1-carboxyvinyl)-D-glucosamine + NADH + H+ (R03191, EC 1.3.1.98). Catalysed by UDP-N-acetylmuramate dehydrogenase: murB (RQP59_22555). Alternatively: UDP-N-acetylmuramate + NADP+ <=> UDP-N-acetyl-3-(1-carboxyvinyl)-D-glucosamine + NADPH + H+ (R03192, EC 1.3.1.98). Catalysed by UDP-N-acetylmuramate dehydrogenase: murB.

## Reaction sequence 2
Step 1: alpha-D-Glucose => alpha-D-Glucose 6-phosphate. ATP + alpha-D-Glucose <=> ADP + alpha-D-Glucose 6-phosphate (R01786, EC 2.7.1.2). Catalysed by glucokinase: glk (RQP59_17000).
Step 2: alpha-D-Glucose 6-phosphate <=> D-Glucose 1-phosphate. D-Glucose 1-phosphate <=> alpha-D-Glucose 6-phosphate (R00959, EC 5.4.2.2). Catalysed by phosphoglucomutase: pgm (RQP59_06585).
Step 3: D-Glucose 1-phosphate <=> UDP-glucose. UTP + D-Glucose 1-phosphate <=> Diphosphate + UDP-glucose (R00289, EC 2.7.7.9). Catalysed by UTP--glucose-1-phosphate uridylyltransferase: galU (RQP59_11580), galF (RQP59_15640).

## Reaction sequence 3
Step 1: alpha-D-Galactose => alpha-D-Galactose 1-phosphate. ATP + alpha-D-Galactose <=> ADP + alpha-D-Galactose 1-phosphate (R01092, EC 2.7.1.6). Catalysed by galactokinase: galK (RQP59_06850).
Step 2: alpha-D-Galactose 1-phosphate <=> UDP-alpha-D-galactose. UDP-glucose + alpha-D-Galactose 1-phosphate <=> D-Glucose 1-phosphate + UDP-alpha-D-galactose (R00955, EC 2.7.7.12). Catalysed by UDPglucose--hexose-1-phosphate uridylyltransferase: galT (RQP59_06855).

## Reaction sequence 4 (genes listed for only part of it)
Step 1: D-Fructose 6-phosphate <=> D-Mannose 6-phosphate. D-Mannose 6-phosphate <=> D-Fructose 6-phosphate (R00772, EC 5.3.1.8). Catalysed by mannose-6-phosphate isomerase: manA (RQP59_10065).
Step 2: D-Mannose 6-phosphate <=> D-Mannose 1-phosphate (R01818, EC 5.4.2.8). Catalysed by phosphomannomutase: cpsG (RQP59_15670).
Step 3: D-Mannose 1-phosphate <=> GDP-mannose. Reaction R00885.

## Further reactions
* 1,6-Anhydro-N-acetyl-beta-muramate => N-Acetylmuramic acid 6-phosphate. ATP + 1,6-Anhydro-N-acetyl-beta-muramate + H2O <=> ADP + N-Acetylmuramic acid 6-phosphate (R12755, EC 2.7.1.170). Catalysed by anhydro-N-acetylmuramic acid kinase: anmK (RQP59_09950).
* UDP-glucose => UDP-glucuronate. UDP-glucose + H2O + 2 NAD+ <=> UDP-glucuronate + 2 NADH + 2 H+ (R00286, EC 1.1.1.22). Catalysed by UDPglucose 6-dehydrogenase: ugd (RQP59_15530).
* N-Acetyl-D-glucosamine => N-Acetyl-D-glucosamine 6-phosphate. ATP + N-Acetyl-D-glucosamine <=> ADP + N-Acetyl-D-glucosamine 6-phosphate (R01201, EC 2.7.1.59). Catalysed by N-acetylglucosamine kinase: nagK (RQP59_09010).
* UDP-glucose <=> UDP-alpha-D-galactose (R00291, EC 5.1.3.2). Catalysed by UDP-glucose 4-epimerase: galE (RQP59_06860).
* UDP-N-acetyl-alpha-D-glucosamine <=> UDP-N-acetyl-D-mannosamine (R00420, EC 5.1.3.14). Catalysed by UDP-N-acetylglucosamine 2-epimerase (non-hydrolysing): wecB (RQP59_22870).
* N-Acetyl-D-glucosamine 6-phosphate => D-Glucosamine 6-phosphate. N-Acetyl-D-glucosamine 6-phosphate + H2O <=> D-Glucosamine 6-phosphate + Acetate (R02059, EC 3.5.1.25). Catalysed by N-acetylglucosamine-6-phosphate deacetylase: nagA (RQP59_06530).
* N-Acetyl-D-glucosamine => N-Acetyl-D-glucosamine 6-phosphate. Protein N(pi)-phospho-L-histidine + N-Acetyl-D-glucosamine <=> Protein histidine + N-Acetyl-D-glucosamine 6-phosphate (R05199, EC 2.7.1.193). Catalysed by sugar PTS system EIIA component: crr (RQP59_17155); N-acetylglucosamine PTS system EIICBA or EIICB component: nagE (RQP59_06540).
* Chitobiose => N-Acetyl-D-glucosamine. Chitobiose + H2O <=> 2 N-Acetyl-D-glucosamine (R00022, EC 3.2.1.52). Catalysed by beta-N-acetylhexosaminidase: nagZ (RQP59_08950).
* N-Acetylmuramate => N-Acetylmuramic acid 6-phosphate. N-Acetylmuramate + Protein N(pi)-phospho-L-histidine <=> N-Acetylmuramic acid 6-phosphate + Protein histidine (R08559, EC 2.7.1.192). Catalysed by sugar PTS system EIIA component: crr.
* alpha-D-Glucose 6-phosphate <=> beta-D-Fructose 6-phosphate (R02740, EC 5.3.1.9). Catalysed by glucose-6-phosphate isomerase: pgi (RQP59_01245).
* alpha-D-Glucose 6-phosphate <=> D-Fructose 6-phosphate (R13199, EC 5.3.1.9). Catalysed by glucose-6-phosphate isomerase: pgi.
* D-Glucose 1-phosphate <=> ADP-glucose. ATP + D-Glucose 1-phosphate <=> Diphosphate + ADP-glucose (R00948, EC 2.7.7.27). Catalysed by glucose-1-phosphate adenylyltransferase: glgC (RQP59_22025).
* D-Glucose 1-phosphate <=> CDP-glucose. CTP + D-Glucose 1-phosphate <=> Diphosphate + CDP-glucose (R00956, EC 2.7.7.33). Catalysed by glucose-1-phosphate cytidylyltransferase: rfbF (RQP59_15610).
* D-Glucose 1-phosphate => dTDP-glucose. dTTP + D-Glucose 1-phosphate <=> Diphosphate + dTDP-glucose (R02328, EC 2.7.7.24). Catalysed by glucose-1-phosphate thymidylyltransferase: rfbA (RQP59_15625).
* 1,4-beta-D-Xylan => D-Xylose. D-Xylose + 1,4-beta-D-Xylan <=> 1,4-beta-D-Xylan + H2O (R01433, EC 3.2.1.37). Catalysed by xylan 1,4-beta-xylosidase: RQP59_02935.
* D-Mannose => D-Mannose 6-phosphate. Protein N(pi)-phospho-L-histidine + D-Mannose <=> Protein histidine + D-Mannose 6-phosphate (R02630, EC 2.7.1.191). Catalysed by mannose PTS system EIIAB component: manX (RQP59_10965); mannose PTS system EIIC component: manY (RQP59_10960); mannose PTS system EIID component: RQP59_10955.
* D-Fructose => D-Fructose 6-phosphate. ATP + D-Fructose <=> ADP + D-Fructose 6-phosphate (R00760, EC 2.7.1.4). Catalysed by fructokinase: RQP59_12645.
* D-Glucose => alpha-D-Glucose 6-phosphate. Protein N(pi)-phospho-L-histidine + D-Glucose <=> Protein histidine + alpha-D-Glucose 6-phosphate (R02738, EC 2.7.1.199). Catalysed by sugar PTS system EIIA component: crr; glucose PTS system EIICB or EIICBA component: ptsG (RQP59_08920); maltose/glucose PTS system EIICB component: malX (RQP59_10050), RQP59_17595, RQP59_18730; glucose PTS system EIICBA or EIICB component: RQP59_05720.
* N-Acetyl-D-galactosamine => N-Acetyl-D-galactosamine 6-phosphate. N-Acetyl-D-galactosamine + Protein N(pi)-phospho-L-histidine <=> N-Acetyl-D-galactosamine 6-phosphate + Protein histidine (R08366, EC 2.7.1.-). Catalysed by N-acetylgalactosamine PTS system EIIA component: agaF (RQP59_20640); N-acetylgalactosamine PTS system EIIB component: agaV (RQP59_20625); N-acetylgalactosamine PTS system EIIC component: agaW (RQP59_20630); N-acetylgalactosamine PTS system EIID component: agaE (RQP59_20635).
* D-Galactosamine => D-Galactosamine 6-phosphate. D-Galactosamine + Protein N(pi)-phospho-L-histidine <=> D-Galactosamine 6-phosphate + Protein histidine (R08367, EC 2.7.1.-). Catalysed by N-acetylgalactosamine PTS system EIIA component: agaF.

Name of this pathway: Amino sugar and nucleotide sugar metabolism - Enterobacter chuandaensis
KEGG pathway echu00520
Class: Metabolism > Glycan biosynthesis and metabolism

## Modules complete in this genome
* UDP-Glc biosynthesis, Glc => UDP-Glc (M00549)
* UDP-Gal biosynthesis, Gal => UDP-Gal (M00554)
* UDP-GlcNAc biosynthesis, prokaryotes, Fru-6P => UDP-GlcNAc (M00909)
* UDP-MurNAc biosynthesis, Fru-6P => UDP-MurNAc (M00995)
* UDP-GlcA/GalA biosynthesis, UDP-Glc => UDP-GlcA => UDP-GalA (M00999)
* GDP-Man biosynthesis, Fru-6P => GDP-Man (M01000)
